Protoporphyrin-IX biosynthesis in Chitinasiproducens palmae

Class: Porphyrin-containing compound metabolism. Proteins placed by automatic annotation (unreviewed entries).

Sub-pathway: 5-aminolevulinate from L-glutamyl-tRNA(Glu)
Step 1 of 2: glutamyl-tRNA reductase (EC 1.2.1.70). Genes: hemA (SAMN05216551_111176, A0A1H2PUE1)
  (S)-4-amino-5-oxopentanoate + tRNA(Glu) + NADP(+) = L-glutamyl-tRNA(Glu) + NADPH + H(+) [RHEA:12344]
Step 2 of 2: glutamate-1-semialdehyde 2,1-aminomutase (EC 5.4.3.8). Genes: hemL (SAMN05216551_103267, A0A1H2PMH9)
  (S)-4-amino-5-oxopentanoate = 5-aminolevulinate [RHEA:14265]

Sub-pathway: coproporphyrinogen-III from 5-aminolevulinate
Step 1 of 4: porphobilinogen synthase (EC 4.2.1.24). Genes: SAMN05216551_11683 (A0A1H2PWK7)
  2 5-aminolevulinate = porphobilinogen + 2 H2O + H(+) [RHEA:24064]
Step 2 of 4: hydroxymethylbilane synthase (EC 2.5.1.61). Genes: hemC (SAMN05216551_10447, A0A1H2PMY8)
  4 porphobilinogen + H2O = hydroxymethylbilane + 4 NH4(+) [RHEA:13185]
Step 3 of 4: uroporphyrinogen-III synthase (EC 4.2.1.75). Genes: SAMN05216551_10446 (A0A1H2PMW6)
  hydroxymethylbilane = uroporphyrinogen III + H2O [RHEA:18965]
Step 4 of 4: uroporphyrinogen decarboxylase (EC 4.1.1.37). Genes: hemE (SAMN05216551_105170, A0A1H2PPA2)
  uroporphyrinogen III + 4 H(+) = coproporphyrinogen III + 4 CO2 [RHEA:19865]

Sub-pathway: protoporphyrinogen-IX from coproporphyrinogen-III (O2 route)
Step 1 of 1: coproporphyrinogen oxidase (EC 1.3.3.3). Genes: hemF (SAMN05216551_11077, A0A1H2PSP2)
  coproporphyrinogen III + O2 + 2 H(+) = protoporphyrinogen IX + 2 CO2 + 2 H2O [RHEA:18257]

Sub-pathway: protoporphyrin-IX from protoporphyrinogen-IX
Step 1 of 1. Genes: SAMN05216551_108150 (A0A1H2PRH0)
  protoporphyrinogen IX + 3 A = protoporphyrin IX + 3 AH2 [RHEA:62000]
